Isopentenyl diphosphate biosynthesis via DXP pathway in Pseudogemmobacter humi

Class: Isoprenoid biosynthesis. Proteins placed by automatic annotation (unreviewed entries).

Sub-pathway: isopentenyl diphosphate from 1-deoxy-D-xylulose 5-phosphate
Step 1 of 6: 1-deoxy-D-xylulose-5-phosphate reductoisomerase (EC 1.1.1.267). Genes: dxr (XINFAN_02970, A0A3P5XAC9)
  2-C-methyl-D-erythritol 4-phosphate + NADP(+) = 1-deoxy-D-xylulose 5-phosphate + NADPH + H(+) [RHEA:13717]
Step 3 of 6: 4-(cytidine 5'-diphospho)-2-C-methyl-D-erythritol kinase (EC 2.7.1.148). Genes: ispE (XINFAN_01134, A0A3P5X8E7)
  4-CDP-2-C-methyl-D-erythritol + ATP = 4-CDP-2-C-methyl-D-erythritol 2-phosphate + ADP + H(+) [RHEA:18437]
Step 4 of 6: 2-C-methyl-D-erythritol 2,4-cyclodiphosphate synthase (EC 4.6.1.12); 2-C-methyl-D-erythritol 4-phosphate cytidylyltransferase (EC 2.7.7.60). Genes: ispDF (XINFAN_03246, A0A3P5XME9)
  4-CDP-2-C-methyl-D-erythritol 2-phosphate = 2-C-methyl-D-erythritol 2,4-cyclic diphosphate + CMP [RHEA:23864]
  2-C-methyl-D-erythritol 4-phosphate + CTP + H(+) = 4-CDP-2-C-methyl-D-erythritol + diphosphate [RHEA:13429]
Step 5 of 6: (E)-4-hydroxy-3-methylbut-2-enyl-diphosphate synthase (flavodoxin) (EC 1.17.7.3). Genes: ispG (XINFAN_03600, A0A3P5XRQ9)
  (2E)-4-hydroxy-3-methylbut-2-enyl diphosphate + oxidized [flavodoxin] + H2O + 2 H(+) = 2-C-methyl-D-erythritol 2,4-cyclic diphosphate + reduced [flavodoxin] [RHEA:43604]
Step 6 of 6: 4-hydroxy-3-methylbut-2-enyl diphosphate reductase (EC 1.17.7.4). Genes: ispH (XINFAN_01572, A0A3P5XEV4)
  isopentenyl diphosphate + 2 oxidized [2Fe-2S]-[ferredoxin] + H2O = (2E)-4-hydroxy-3-methylbut-2-enyl diphosphate + 2 reduced [2Fe-2S]-[ferredoxin] + 2 H(+) [RHEA:24488]
  dimethylallyl diphosphate + 2 oxidized [2Fe-2S]-[ferredoxin] + H2O = (2E)-4-hydroxy-3-methylbut-2-enyl diphosphate + 2 reduced [2Fe-2S]-[ferredoxin] + 2 H(+) [RHEA:24825]
